Protoporphyrin-IX biosynthesis in Gorilla gorilla gorilla

Class: Porphyrin-containing compound metabolism. Proteins placed by automatic annotation (unreviewed entries).

Sub-pathway: 5-aminolevulinate from glycine
Step 1 of 1: 5-aminolevulinate synthase (EC 2.3.1.37). Genes: ALAS2 (G3QI29), ALAS1 (G3RM14)
  succinyl-CoA + glycine + H(+) = 5-aminolevulinate + CO2 + CoA [RHEA:12921]

Sub-pathway: coproporphyrinogen-III from 5-aminolevulinate
Step 1 of 4: porphobilinogen synthase (EC 4.2.1.24). Genes: ALAD (G3QVQ0)
  2 5-aminolevulinate = porphobilinogen + 2 H2O + H(+) [RHEA:24064]
Step 2 of 4: hydroxymethylbilane synthase (EC 2.5.1.61). Genes: HMBS (G3QYE8)
  4 porphobilinogen + H2O = hydroxymethylbilane + 4 NH4(+) [RHEA:13185]
Step 3 of 4: uroporphyrinogen-III synthase (EC 4.2.1.75). Genes: UROS (G3R707)
  hydroxymethylbilane = uroporphyrinogen III + H2O [RHEA:18965]
Step 4 of 4: uroporphyrinogen decarboxylase (EC 4.1.1.37). Genes: ENSGGOG00000001530.3 (G3QGP9), UROD (A0A2I2YAA0)
  uroporphyrinogen III + 4 H(+) = coproporphyrinogen III + 4 CO2 [RHEA:19865]
  uroporphyrinogen I + 4 H(+) = coproporphyrinogen I + 4 CO2 [RHEA:31239]

Sub-pathway: protoporphyrinogen-IX from coproporphyrinogen-III (O2 route)
Step 1 of 1: coproporphyrinogen oxidase (EC 1.3.3.3). Genes: CPOX (G3REH3)
  coproporphyrinogen III + O2 + 2 H(+) = protoporphyrinogen IX + 2 CO2 + 2 H2O [RHEA:18257]

Sub-pathway: protoporphyrin-IX from protoporphyrinogen-IX
Step 1 of 1: protoporphyrinogen oxidase (EC 1.3.3.4). Genes: PPOX (G3S5W7)
  protoporphyrinogen IX + 3 O2 = protoporphyrin IX + 3 H2O2 [RHEA:25576]
